S-adenosyl-L-methionine biosynthesis in Vreelandella hamiltonii

Class: Amino-acid biosynthesis. Proteins placed by automatic annotation (unreviewed entries).

Sub-pathway: S-adenosyl-L-methionine from L-methionine
Step 1 of 1: methionine adenosyltransferase (EC 2.5.1.6). Genes: metK (GCM10007157_33480, A0A8H9IBI3)
  L-methionine + ATP + H2O = S-adenosyl-L-methionine + phosphate + diphosphate [RHEA:21080]
